Organism: Aspergillus parasiticus. Proteins placed by automatic annotation (unreviewed entries).

Sub-pathway: glutathione from L-cysteine and L-glutamate
Step 1 of 2: glutamate--cysteine ligase (EC 6.3.2.2). Genes: BDV34DRAFT_217758 (A0A5N6D3P9), BDV34DRAFT_221499 (A0A5N6DZJ8)
  L-cysteine + L-glutamate + ATP = gamma-L-glutamyl-L-cysteine + ADP + phosphate + H(+) [RHEA:13285]
Step 2 of 2: glutathione synthase (EC 6.3.2.3). Genes: BDV34DRAFT_188073 (A0A5N6DX87), BDV34DRAFT_233853 (A0A5N6E2U0)
  gamma-L-glutamyl-L-cysteine + glycine + ATP = glutathione + ADP + phosphate + H(+) [RHEA:13557]

Not placed at a step:
Member: D-xylose reductase [NAD(P)H] (EC 1.1.1.307); D-xylose reductase (NADPH) (EC 1.1.1.431); D-xylose reductase (NADH) (EC 1.1.1.430). Genes: BDV34DRAFT_215030 (A0A5N6DCD7)
  xylitol + NADP(+) = D-xylose + NADPH + H(+) [RHEA:27445]
  xylitol + NAD(+) = D-xylose + NADH + H(+) [RHEA:27441]

Pathway: glutathione biosynthesis (sulfur metabolism) in Aspergillus parasiticus.
